Organism: Trochodendron aralioides
Source: MapMan bin assignment (PLAZA 5.0)

V-type ATPase complex (50):
TAR376G0785, TAR629G1922, TAR376G1065, TAR626G0762, TAR381G1498, TAR636G3584, TAR628G1268, TAR628G0419, TAR381G1593, TAR627G1067, TAR628G0951, TAR629G0996, TAR383G0695, TAR369G0868, TAR633G0968, TAR627G0748, TAR629G1821, TAR383G0278, TAR362G1230, TAR369G0380, TAR633G1149, TAR376G0489, TAR624G1287, TAR633G2266, TAR371G0733,
TAR636G3490, TAR626G0791, TAR383G0073, TAR636G0216, TAR625G0690, TAR636G2465, TAR625G0655, TAR625G1349, TAR636G0126, TAR633G0148, TAR629G2425, TAR381G0134, TAR626G1382, TAR365G0691, TAR628G1332, TAR374G1733, TAR365G0520, TAR627G0156, TAR374G0426, TAR622G0101, TAR625G0329, TAR636G2043, TAR636G0856, TAR381G0527, TAR376G1240

P-type ATPase superfamily (93):
TAR362G0118 TAR362G0405 TAR362G0428 TAR362G0643 TAR362G0708 TAR362G1160 TAR362G1288 TAR365G0215 TAR365G0239 TAR369G0002 TAR369G0135 TAR369G0501 TAR369G1038 TAR371G0051 TAR371G0379 TAR371G1290 TAR374G0530 TAR374G0566 TAR374G1194 TAR374G1426 TAR375G0413 TAR375G0920 TAR376G0917 TAR381G0044 TAR383G0107
TAR383G0119 TAR383G0151 TAR383G0165 TAR383G0286 TAR383G0349 TAR383G0358 TAR383G0628 TAR383G1063 TAR507G0002 TAR512G0001 TAR544G0002 TAR622G0185 TAR622G0942 TAR622G0967 TAR623G0023 TAR623G0625 TAR623G0778 TAR624G1034 TAR624G1096 TAR624G1181 TAR624G1262 TAR625G0127 TAR625G0239 TAR625G0604 TAR625G0849
TAR626G0123 TAR626G0618 TAR626G0640 TAR626G0885 TAR626G1733 TAR627G0503 TAR627G0808 TAR628G0389 TAR628G0541 TAR628G1020 TAR628G1284 TAR628G1653 TAR629G0102 TAR629G1134 TAR629G1158 TAR629G2030 TAR629G2313 TAR629G2372 TAR629G2550 TAR629G2910 TAR629G3050 TAR629G3305 TAR629G3480 TAR633G0193 TAR633G0609
TAR633G0834 TAR633G0930 TAR633G0984 TAR633G1874 TAR633G1945 TAR633G2184 TAR633G2269 TAR633G2370 TAR633G2669 TAR636G0043 TAR636G0413 TAR636G0830 TAR636G1897 TAR636G2318 TAR636G2397 TAR636G3260 TAR636G3663 TAR722G0001

ABC superfamily (129):
TAR624G0953, TAR627G0373, TAR371G0344, TAR369G0191, TAR636G1520, TAR624G0547, TAR376G1103, TAR629G2206, TAR383G0994, TAR622G0897, TAR623G0716, TAR729G0006, TAR625G0395, TAR626G1209, TAR729G0004, TAR624G0968, TAR374G0150, TAR633G2059, TAR633G2109, TAR374G0356, TAR622G1030, TAR374G1006, TAR383G0494, TAR622G0587, TAR636G3082,
TAR628G0082, TAR606G0004, TAR365G0922, TAR623G0536, TAR628G0828, TAR369G0543, TAR629G1625, TAR626G0214, TAR365G0207, TAR625G0415, TAR625G1213, TAR629G3477, TAR633G1978, TAR623G0284, TAR371G1180, TAR627G0406, TAR625G0940, TAR636G0374, TAR628G0380, TAR622G1304, TAR624G0281, TAR365G0005, TAR633G2707, TAR375G1159, TAR627G0440,
TAR381G1476, TAR636G2269, TAR633G2791, TAR234G0003, TAR381G0481, TAR636G1021, TAR624G0750, TAR636G0498, TAR629G1192, TAR606G0002, TAR622G0451, TAR362G0576, TAR622G0835, TAR627G0938, TAR626G1590, TAR369G0789, TAR383G0503, TAR636G1064, TAR606G0003, TAR362G0555, TAR629G0421, TAR636G1590, TAR371G0517, TAR633G1176, TAR633G1531,
TAR365G0413, TAR627G0575, TAR629G0191, TAR624G0521, TAR626G0588, TAR627G0336, TAR625G0397, TAR633G1512, TAR369G0961, TAR369G0472, TAR622G0581, TAR369G0118, TAR622G0717, TAR629G2239, TAR623G1155, TAR333G0002, TAR349G0002, TAR603G0004, TAR633G0417, TAR365G0507, TAR636G0835, TAR603G0003, TAR362G1122, TAR362G0411, TAR374G0562,
TAR365G0666, TAR369G0575, TAR636G0453, TAR374G0872, TAR629G3184, TAR624G0022, TAR629G0331, TAR633G0152, TAR629G2005, TAR636G1549, TAR636G0686, TAR374G1464, TAR628G1740, TAR375G0448, TAR636G3159, TAR623G0358, TAR623G0498, TAR383G0240, TAR629G0188, TAR626G1244, TAR365G0753, TAR625G0436, TAR629G2905, TAR633G0063, TAR623G0718,
TAR629G2283, TAR375G1046, TAR381G0101, TAR623G1043

VHP PPase family (5):
TAR383G0005, TAR676G0004, TAR626G1170, TAR362G1112, TAR636G2928

MapMan bin: Solute transport > primary active transport
Identifier: 24.1
Parent bin: Solute transport
Child terms with annotated genes: Solute transport > primary active transport > V-type ATPase complex (50); Solute transport > primary active transport > P-type ATPase superfamily (93); Solute transport > primary active transport > ABC superfamily (129); Solute transport > primary active transport > VHP PPase family (5)
